EMBL GEMs Chromobacterium violaceum ATCC 12472: Folate Metabolism
Organism: Chromobacterium violaceum ATCC 12472
13 reactions and 13 genes.
The model file names no subsystems; reactions are grouped by the subsystem or pathway that their identifiers have in BiGG, VMH, KEGG or MetaCyc, so a group may be only a fragment of its pathway.

reaction | equation | compartment | EC | gene rule | PMID
Alkaline phosphatase  Dihydroneopterin | 2-Amino-4-hydroxy-6-(erythro-1,2,3-trihydroxypropyl)dihydropteridine triphosphate + 3 H2O => Dihydroneopterin + 2 H+ + 3 Phosphate | cytosol | 3.1.3.1 | WP_011135066.1 | -
Glycolaldehyde dehydrogenase | Glycolaldehyde + H2O + Nicotinamide adenine dinucleotide => Glycolate + 2 H+ + Nicotinamide adenine dinucleotide - reduced | cytosol | 1.2.1.21 | - | -
2-amino-4-hydroxy-6-hydroxymethyldihydropteridine diphosphokinase | ATP + 2 Amino 4 hydroxy 6 hydroxymethyl 7 8 dihydropteridine => AMP + H+ + 2 Amino 4 hydroxy 6 hydroxymethyl 7 8 dihydropteridine diphosphate | cytosol | - | folK [WP_011135185_1] | -
Dihydropteroate synthase | 4-Aminobenzoate + 2 Amino 4 hydroxy 6 hydroxymethyl 7 8 dihydropteridine diphosphate => Dihydropteroate + Diphosphate | cytosol | 2.5.1.15 | folP [WP_011137343_1] | -
Dihydrofolate reductase | 7,8-Dihydrofolate + Nicotinamide adenine dinucleotide phosphate <=> Nicotinamide adenine dinucleotide phosphate - reduced + Folate | cytosol | - | - | -
Folate reductase | Nicotinamide adenine dinucleotide phosphate - reduced + Folate => 7,8-Dihydrofolate + Nicotinamide adenine dinucleotide phosphate | cytosol | 1.5.1.3 | CV_RS05070 [WP_011134583_1] | -
Aminomethyltransferase | 5-Formyltetrahydrofolate + H+ => H2O + 5,10-Methenyltetrahydrofolate | cytosol | 2.1.2.10 | CV_RS02465 [WP_011134054_1] | -
Methenyltetrahydrofolate cyclohydrolase | H2O + 5,10-Methenyltetrahydrofolate <=> 10-Formyltetrahydrofolate + H+ | cytosol | 3.5.4.9 | folD [WP_011135476_1] | -
Formyltetrahydrofolate deformylase | 10-Formyltetrahydrofolate + H2O => Formate + H+ + 5,6,7,8-Tetrahydrofolate | cytosol | 3.5.1.10 | purU [WP_043595952_1] | -
Glycine Cleavage System | Glycine + Nicotinamide adenine dinucleotide + 5,6,7,8-Tetrahydrofolate => CO2 + 5,10-Methylenetetrahydrofolate + Nicotinamide adenine dinucleotide - reduced + Ammonium | cytosol | 2.1.2.10 | lpdA [WP_011134629_1] and gcvP [WP_011136976_1] and gcvH [WP_011136977_1] and gcvT [WP_011136978_1] | -
Methylenetetrahydrofolate dehydrogenase (NADP) | 5,10-Methylenetetrahydrofolate + Nicotinamide adenine dinucleotide phosphate <=> 5,10-Methenyltetrahydrofolate + Nicotinamide adenine dinucleotide phosphate - reduced | cytosol | 1.5.1.5 | folD [WP_011135476_1] | -
Tetrahydrofolate aminomethyltransferase | H2O + 5,10-Methenyltetrahydrofolate => 5-Formyltetrahydrofolate + H+ | cytosol | 2.1.2.10 | glyA [WP_011134840_1] | -
5 10 methylenetetrahydrofolatereductase  NADPH | 2 H+ + 5,10-Methylenetetrahydrofolate + Nicotinamide adenine dinucleotide phosphate - reduced => 5-Methyltetrahydrofolate + Nicotinamide adenine dinucleotide phosphate | cytosol | 1.5.1.20 | metF [WP_011134521_1] | -

Genes: WP_011135066.1, folP, CV_RS05070, CV_RS02465, purU, lpdA, gcvP, gcvH, gcvT, folK, folD, metF, glyA